# Fatty acid degradation - Pseudomonas viridinivis
KEGG pathway pvii00071
Organism: Pseudomonas viridinivis (Prokaryotes > Bacteria > other Gammaproteobacteria > Pseudomonas)
Genes are placed on KEGG's reference pathway by orthology. The organism may not use every step.
Only part of this genome's gene assignments is listed here.
Class: Metabolism > Lipid metabolism

## beta-Oxidation (module M00087, complete in this genome)
(1) Palmitoyl-CoA => trans-Hexadec-2-enoyl-CoA. Reaction R01279.
(2) trans-Hexadec-2-enoyl-CoA <=> (S)-3-Hydroxyhexadecanoyl-CoA. (S)-3-Hydroxyhexadecanoyl-CoA <=> trans-Hexadec-2-enoyl-CoA + H2O (R04738, EC 4.2.1.17). Catalysed by 3-hydroxyacyl-CoA dehydrogenase / enoyl-CoA hydratase / 3-hydroxybutyryl-CoA epimerase / enoyl-CoA isomerase: fadB (AABC73_19335).
(3) (S)-3-Hydroxyhexadecanoyl-CoA <=> 3-Oxopalmitoyl-CoA. (S)-3-Hydroxyhexadecanoyl-CoA + NAD+ <=> 3-Oxopalmitoyl-CoA + NADH + H+ (R04737, EC 1.1.1.35). Catalysed by 3-hydroxyacyl-CoA dehydrogenase / enoyl-CoA hydratase / 3-hydroxybutyryl-CoA epimerase / enoyl-CoA isomerase: fadB.
(4) 3-Oxopalmitoyl-CoA <=> Tetradecanoyl-CoA + Acetyl-CoA. Tetradecanoyl-CoA + Acetyl-CoA <=> CoA + 3-Oxopalmitoyl-CoA (R03991, EC 2.3.1.16). Catalysed by acetyl-CoA acyltransferase: fadA (AABC73_19330).
(5) Tetradecanoyl-CoA => trans-Tetradec-2-enoyl-CoA. Reaction R03990.
(6) trans-Tetradec-2-enoyl-CoA <=> (S)-3-Hydroxytetradecanoyl-CoA. (S)-3-Hydroxytetradecanoyl-CoA <=> trans-Tetradec-2-enoyl-CoA + H2O (R04740, EC 4.2.1.17). Catalysed by 3-hydroxyacyl-CoA dehydrogenase / enoyl-CoA hydratase / 3-hydroxybutyryl-CoA epimerase / enoyl-CoA isomerase: fadB.
(7) (S)-3-Hydroxytetradecanoyl-CoA <=> 3-Oxotetradecanoyl-CoA. (S)-3-Hydroxytetradecanoyl-CoA + NAD+ <=> 3-Oxotetradecanoyl-CoA + NADH (R04739, EC 1.1.1.35). Catalysed by 3-hydroxyacyl-CoA dehydrogenase / enoyl-CoA hydratase / 3-hydroxybutyryl-CoA epimerase / enoyl-CoA isomerase: fadB.
(8) 3-Oxotetradecanoyl-CoA <=> Lauroyl-CoA + Acetyl-CoA. Lauroyl-CoA + Acetyl-CoA <=> CoA + 3-Oxotetradecanoyl-CoA (R03858, EC 2.3.1.16). Catalysed by acetyl-CoA acyltransferase: fadA.
(9) Lauroyl-CoA => 2-trans-Dodecenoyl-CoA. Reaction R03857.
(10) 2-trans-Dodecenoyl-CoA <=> (S)-3-Hydroxydodecanoyl-CoA. (S)-3-Hydroxydodecanoyl-CoA <=> 2-trans-Dodecenoyl-CoA + H2O (R04170, EC 4.2.1.17). Catalysed by 3-hydroxyacyl-CoA dehydrogenase / enoyl-CoA hydratase / 3-hydroxybutyryl-CoA epimerase / enoyl-CoA isomerase: fadB.
(11) (S)-3-Hydroxydodecanoyl-CoA <=> 3-Oxododecanoyl-CoA. (S)-3-Hydroxydodecanoyl-CoA + NAD+ <=> 3-Oxododecanoyl-CoA + NADH + H+ (R04741, EC 1.1.1.35). Catalysed by 3-hydroxyacyl-CoA dehydrogenase / enoyl-CoA hydratase / 3-hydroxybutyryl-CoA epimerase / enoyl-CoA isomerase: fadB.
(12) 3-Oxododecanoyl-CoA <=> Decanoyl-CoA + Acetyl-CoA. Decanoyl-CoA + Acetyl-CoA <=> CoA + 3-Oxododecanoyl-CoA (R04742, EC 2.3.1.16). Catalysed by acetyl-CoA acyltransferase: fadA.
(13) Decanoyl-CoA => trans-Dec-2-enoyl-CoA. Reaction R04754.
(14) trans-Dec-2-enoyl-CoA <=> (S)-Hydroxydecanoyl-CoA. (S)-Hydroxydecanoyl-CoA <=> trans-Dec-2-enoyl-CoA + H2O (R04744, EC 4.2.1.17). Catalysed by 3-hydroxyacyl-CoA dehydrogenase / enoyl-CoA hydratase / 3-hydroxybutyryl-CoA epimerase / enoyl-CoA isomerase: fadB.
(15) (S)-Hydroxydecanoyl-CoA <=> 3-Oxodecanoyl-CoA. Reaction R04743.
(16) 3-Oxodecanoyl-CoA <=> Octanoyl-CoA + Acetyl-CoA. Octanoyl-CoA + Acetyl-CoA <=> CoA + 3-Oxodecanoyl-CoA (R03778, EC 2.3.1.16). Catalysed by acetyl-CoA acyltransferase: fadA.
(17) Octanoyl-CoA => trans-Oct-2-enoyl-CoA. Reaction R03777.
(18) trans-Oct-2-enoyl-CoA <=> (S)-3-Hydroxyoctanoyl-CoA. (S)-3-Hydroxyoctanoyl-CoA <=> trans-Oct-2-enoyl-CoA + H2O (R04746, EC 4.2.1.17). Catalysed by 3-hydroxyacyl-CoA dehydrogenase / enoyl-CoA hydratase / 3-hydroxybutyryl-CoA epimerase / enoyl-CoA isomerase: fadB.
(19) (S)-3-Hydroxyoctanoyl-CoA <=> 3-Oxooctanoyl-CoA. (S)-3-Hydroxyoctanoyl-CoA + NAD+ <=> 3-Oxooctanoyl-CoA + NADH + H+ (R04745, EC 1.1.1.35). Catalysed by 3-hydroxyacyl-CoA dehydrogenase / enoyl-CoA hydratase / 3-hydroxybutyryl-CoA epimerase / enoyl-CoA isomerase: fadB.
(20) 3-Oxooctanoyl-CoA <=> Hexanoyl-CoA + Acetyl-CoA. Hexanoyl-CoA + Acetyl-CoA <=> CoA + 3-Oxooctanoyl-CoA (R04747, EC 2.3.1.16). Catalysed by acetyl-CoA acyltransferase: fadA.
(21) Hexanoyl-CoA => trans-Hex-2-enoyl-CoA. Reaction R04751.
(22) trans-Hex-2-enoyl-CoA <=> (S)-Hydroxyhexanoyl-CoA. (S)-Hydroxyhexanoyl-CoA <=> trans-Hex-2-enoyl-CoA + H2O (R04749, EC 4.2.1.17). Catalysed by 3-hydroxyacyl-CoA dehydrogenase / enoyl-CoA hydratase / 3-hydroxybutyryl-CoA epimerase / enoyl-CoA isomerase: fadB.
(23) (S)-Hydroxyhexanoyl-CoA <=> 3-Oxohexanoyl-CoA. (S)-Hydroxyhexanoyl-CoA + NAD+ <=> 3-Oxohexanoyl-CoA + NADH + H+ (R04748, EC 1.1.1.35). Catalysed by 3-hydroxyacyl-CoA dehydrogenase / enoyl-CoA hydratase / 3-hydroxybutyryl-CoA epimerase / enoyl-CoA isomerase: fadB.
(24) 3-Oxohexanoyl-CoA <=> Butanoyl-CoA + Acetyl-CoA. Acetyl-CoA + Butanoyl-CoA <=> CoA + 3-Oxohexanoyl-CoA (R01177, EC 2.3.1.16). Catalysed by acetyl-CoA acyltransferase: fadA.
(25) Butanoyl-CoA => Crotonoyl-CoA. Reaction R01175.
(26) Crotonoyl-CoA <=> (S)-3-Hydroxybutanoyl-CoA. (S)-3-Hydroxybutanoyl-CoA <=> Crotonoyl-CoA + H2O (R03026, EC 4.2.1.17). Catalysed by 3-hydroxyacyl-CoA dehydrogenase / enoyl-CoA hydratase / 3-hydroxybutyryl-CoA epimerase / enoyl-CoA isomerase: fadB.
(27) (S)-3-Hydroxybutanoyl-CoA <=> Acetoacetyl-CoA. (S)-3-Hydroxybutanoyl-CoA + NAD+ <=> Acetoacetyl-CoA + NADH + H+ (R01975, EC 1.1.1.35). Catalysed by 3-hydroxyacyl-CoA dehydrogenase / enoyl-CoA hydratase / 3-hydroxybutyryl-CoA epimerase / enoyl-CoA isomerase: fadB.
(28) Acetoacetyl-CoA <=> Acetyl-CoA. 2 Acetyl-CoA <=> CoA + Acetoacetyl-CoA (R00238, EC 2.3.1.16). Catalysed by acetyl-CoA acyltransferase: fadA.

## Further reactions
  Hexadecanoic acid <=> Palmitoyl-CoA. ATP + Hexadecanoic acid + CoA <=> AMP + Palmitoyl-CoA + Diphosphate (R01280, EC 6.2.1.3). Catalysed by long-chain-fatty-acid---CoA ligase: fadD1 (AABC73_22360), fadD2 (AABC73_22365).
  (S)-3-Hydroxybutanoyl-CoA <=> (R)-3-Hydroxybutanoyl-CoA (R03276, EC 5.1.2.3). Catalysed by 3-hydroxyacyl-CoA dehydrogenase / enoyl-CoA hydratase / 3-hydroxybutyryl-CoA epimerase / enoyl-CoA isomerase: fadB.
  cis,cis-3,6-Dodecadienoyl-CoA <=> trans,cis-Lauro-2,6-dienoyl-CoA (R04756, EC 5.3.3.8). Catalysed by 3-hydroxyacyl-CoA dehydrogenase / enoyl-CoA hydratase / 3-hydroxybutyryl-CoA epimerase / enoyl-CoA isomerase: fadB.

## Modules complete in this genome
  beta-Oxidation, acyl-CoA synthesis (M00086)
  beta-Oxidation (M00087)
